A KEGG organism pathway
Organism: Thiohalocapsa sp. PB-PSB1 (Prokaryotes > Bacteria > other Gammaproteobacteria > Thiohalocapsa)
The steps and any description are KEGG's general ones. This genome's genes are matched to them by orthology.

Reactions
- UDP-alpha-D-galactose <=> UDP-glucose. UDP-glucose <=> UDP-alpha-D-galactose (R00291, EC 5.1.3.2). Catalysed by UDP-glucose 4-epimerase: galE (N838_20750).
- D-Tagatose 6-phosphate <=> D-Tagatose 1,6-bisphosphate. D-Tagatose 6-phosphate + ATP <=> D-Tagatose 1,6-bisphosphate + ADP (R03236, EC 2.7.1.11). Catalysed by 6-phosphofructokinase 1: N838_30555; ATP-dependent phosphofructokinase / diphosphate-dependent phosphofructokinase: N838_00220.
- D-Tagatose 6-phosphate <=> D-Tagatose 1,6-bisphosphate. CTP + D-Tagatose 6-phosphate <=> CDP + D-Tagatose 1,6-bisphosphate (R03237, EC 2.7.1.11). Catalysed by 6-phosphofructokinase 1: N838_30555.
- D-Tagatose 6-phosphate <=> D-Tagatose 1,6-bisphosphate. UTP + D-Tagatose 6-phosphate <=> UDP + D-Tagatose 1,6-bisphosphate (R03238, EC 2.7.1.11). Catalysed by 6-phosphofructokinase 1: N838_30555.
- D-Tagatose 6-phosphate <=> D-Tagatose 1,6-bisphosphate. ITP + D-Tagatose 6-phosphate <=> IDP + D-Tagatose 1,6-bisphosphate (R03239, EC 2.7.1.11). Catalysed by 6-phosphofructokinase 1: N838_30555.
- alpha-D-Glucose <=> alpha-D-Glucose 6-phosphate. ATP + alpha-D-Glucose <=> ADP + alpha-D-Glucose 6-phosphate (R01786, EC 2.7.1.2). Catalysed by glucokinase: glk (N838_03925).
- Sucrose => D-Glucose + D-Fructose. Sucrose + H2O <=> D-Fructose + D-Glucose (R00801, EC 3.2.1.20). Catalysed by alpha-glucosidase: malZ (N838_23485), N838_16965.
- D-Glucose 1-phosphate <=> UDP-glucose. UTP + D-Glucose 1-phosphate <=> Diphosphate + UDP-glucose (R00289, EC 2.7.7.9). Catalysed by UTP--glucose-1-phosphate uridylyltransferase: galU (N838_04765).
- D-Glucose 1-phosphate <=> alpha-D-Glucose 6-phosphate (R00959, EC 5.4.2.2). Catalysed by phosphoglucomutase: N838_30750; phosphomannomutase / phosphoglucomutase: N838_22235.

Compounds on the reference map, across all species
UDP-glucose; D-Glucose; UDP-alpha-D-galactose; D-Fructose 6-phosphate; Sucrose; D-Fructose; D-Glucose 1-phosphate; Glycerone phosphate; Glycerol; D-Glyceraldehyde 3-phosphate; D-Galactose; myo-Inositol; D-Mannose; Lactose; alpha-D-Glucose; alpha-D-Galactose 1-phosphate; Raffinose; D-Glyceraldehyde; alpha-D-Glucose 6-phosphate; D-Sorbitol; D-Tagatose; D-Galactonate; alpha-D-Galactose; D-Tagatose 6-phosphate; D-Galactose 6-phosphate; N-Acetyl-D-galactosamine; 2-Dehydro-3-deoxy-D-galactonate; alpha-D-Galactosyl-(1->3)-1D-myo-inositol; 2-Dehydro-3-deoxy-6-phospho-D-galactonate; Stachyose; Galactitol; D-Galactosamine; D-Galactono-1,5-lactone; D-Galactono-1,4-lactone; UDP-alpha-D-galactofuranose; D-Tagatose 1,6-bisphosphate; Lactose 6'-phosphate; Melibiitol; Epimelibiose; 3-beta-D-Galactosyl-sn-glycerol; Melibiose; D-Gal alpha 1->6D-Gal alpha 1->6D-Glucose; Galactan; Galactitol 1-phosphate; N-Acetyl-D-galactosamine 6-phosphate; D-Galactosamine 6-phosphate

This pathway is Galactose metabolism - Thiohalocapsa sp. PB-PSB1.
KEGG pathway thip00052
Class: Metabolism > Carbohydrate metabolism

Related pathways
- Glycolysis / Gluconeogenesis; Pentose phosphate pathway; Pentose and glucuronate interconversions; Fructose and mannose metabolism; Amino sugar and nucleotide sugar metabolism
